Pathway: Styrene degradation - Streptomyces nodosus
KEGG pathway snq00643
Organism: Streptomyces nodosus (Prokaryotes > Bacteria > Actinomycetota > Streptomyces)
Genes are placed on KEGG's reference pathway by orthology. The organism may not use every step.
Class: Metabolism > Xenobiotics biodegradation and metabolism

Reactions
  Homogentisate => 4-Maleylacetoacetate. Homogentisate + Oxygen <=> 4-Maleylacetoacetate (R02519, EC 1.13.11.5). Catalysed by homogentisate 1,2-dioxygenase: CP978_08150.
  4-Fumarylacetoacetate => Fumarate + Acetoacetate. Acetoacetate + Fumarate <=> 4-Fumarylacetoacetate + H2O (R01364, EC 3.7.1.2). Catalysed by fumarylacetoacetase: fahA (CP978_19635).
  3-Vinylcatechol => 2-Hydroxy-6-oxoocta-2,4,7-trienoate. 3-Vinylcatechol + Oxygen <=> 2-Hydroxy-6-oxoocta-2,4,7-trienoate (R05404, EC 1.13.11.2). Catalysed by catechol 2,3-dioxygenase: CP978_34370.

Compounds on the reference map, across all species
Fumarate; Acetoacetate; (S)-Lactate; Acrylic acid; Homogentisate; 2-Hydroxy-2,4-pentadienoate; Phenylacetaldehyde; Lactoyl-CoA; Propenoyl-CoA; 4-Maleylacetoacetate; 4-Fumarylacetoacetate; Acrylamide; Acrylonitrile; 2-Phenylacetamide; 3-Hydroxyphenylacetate; 2-Hydroxyphenylacetate; Styrene; Styrene-cis-2,3-dihydrodiol; 3-Vinylcatechol; Phenylacetic acid; 2-Hydroxy-6-oxoocta-2,4,7-trienoate; Phenylacetonitrile; (Z)-Phenylacetaldehyde oxime; (S)-2-Phenyloxirane

Related pathways
  Citrate cycle (TCA cycle); Phenylalanine metabolism; Benzoate degradation; Pyruvate metabolism; Propanoate metabolism
